Organism: Allium sativum
Source: MapMan bin assignment (PLAZA 5.0)

Genes assigned to this bin (3):
- Asa8G00591
- Asa8G00592
- Asa8G00603

MapMan bin: Cell cycle organisation > cytokinesis > phragmoplast microtubule organization > protein kinase (RUK)
Identifier: 13.4.3.3
Parent bin: Cell cycle organisation > cytokinesis > phragmoplast microtubule organization
